Pathway: Bacterial secretion system - Paracoccus jeotgali
KEGG pathway paru03070
Organism: Paracoccus jeotgali (Prokaryotes > Bacteria > Alphaproteobacteria > Paracoccus)
The steps and any description are KEGG's general ones. This genome's genes are matched to them by orthology.
Class: Environmental Information Processing > Membrane transport

[Genes]
CYR75_03215: transporter [K12340]
secD (CYR75_01925): protein translocase subunit SecD [K03072]
secF (CYR75_01930): protein translocase subunit SecF [K03074]
CYR75_02095: preprotein translocase subunit SecE [K03073]
CYR75_09855: preprotein translocase subunit SecG [K03075]
CYR75_08080: preprotein translocase subunit SecY [K03076]
yajC (CYR75_01920): preprotein translocase subunit YajC [K03210]
CYR75_00060: membrane protein insertase YidC [K03217]
CYR75_01295: preprotein translocase subunit SecA [K03070; EC 7.4.2.8]
CYR75_07330: signal recognition particle-docking protein FtsY [K03110]
CYR75_13620: protein-export chaperone SecB [K03071]
CYR75_06895: signal recognition particle protein [K03106; EC 3.6.5.4]
CYR75_10545: hypothetical protein [K03116]
tatB (CYR75_10540): twin-arginine translocase subunit TatB [K03117]
tatC (CYR75_10535): twin-arginine translocase subunit TatC [K03118]
CYR75_05260: hypothetical protein [K03201]
